# Solute transport > carrier-mediated transport > DMT superfamily > NST-TPT group > nucleotide sugar transporter (UUAT)

Organism: Brassica rapa
Source: MapMan bin assignment (PLAZA 5.0)

Genes assigned to this bin (10):
- BraA05t22675Z
- BraA08t35203Z
- BraA06t24098Z
- BraA10t45242Z
- BraA01t04262Z
- BraA03t12862Z
- BraA03t09607Z
- BraA03t09531Z
- BraA05t22594Z
- BraA10t45096Z

Identifier: 24.2.1.1.11
Parent bin: Solute transport > carrier-mediated transport > DMT superfamily > NST-TPT group
